L-methionine biosynthesis via salvage pathway in Tsukamurella paurometabola DSM 20162

Class: Amino-acid biosynthesis. Proteins placed by automatic annotation (unreviewed entries).

Sub-pathway: S-methyl-5-thio-alpha-D-ribose 1-phosphate from S-methyl-5'-thioadenosine (phosphorylase route)
Step 1 of 1: S-methyl-5'-thioadenosine phosphorylase (EC 2.4.2.28). Genes: mtnP (Tpau_0450, D5US24)
  S-methyl-5'-thioadenosine + phosphate = 5-(methylsulfanyl)-alpha-D-ribose 1-phosphate + adenine [RHEA:11852]
